Organism: Populus trichocarpa
Source: MapMan bin assignment (PLAZA 5.0)

Genes assigned to this bin (86):
- LOC7491727 (DELLA protein GAIP-B)
- LOC7487261 (scarecrow-like protein 9)
- LOC7457676 (scarecrow-like protein 18)
- LOC7478019 (scarecrow-like protein 15)
- LOC7475521 (DELLA protein GAIP)
- LOC7485816 (DELLA protein GAI1)
- LOC112325951 (scarecrow-like protein 21)
- LOC7485697 (scarecrow-like protein 33)
- Potri.017G018801
- LOC7487530 (scarecrow-like transcription factor PAT1)
- LOC7463692 (scarecrow-like protein 13)
- LOC18103745 (protein SHORT-ROOT)
- LOC7455427 (DELLA protein RGL2)
- LOC7471956 (protein SCARECROW)
- LOC7455815 (scarecrow-like protein 13)
- LOC7473171 (SCARECROW-LIKE protein 7)
- LOC7465515 (scarecrow-like protein 27)
- LOC7466096 (protein NODULATION SIGNALING PATHWAY 2)
- LOC7468356 (DELLA protein GAIP)
- LOC7467433 (GRAS family protein RAM1)
- LOC7493597 (scarecrow-like protein 8)
- LOC7488107 (scarecrow-like protein 14)
- LOC7495805 (GRAS family protein RAM1)
- Potri.004G208700
- LOC7465838 (scarecrow-like protein 28)
- LOC7453725 (scarecrow-like protein 23)
- Potri.010G202300
- LOC7476930 (protein SCARECROW)
- LOC7465103 (scarecrow-like protein 14)
- LOC7465102 (scarecrow-like protein 30)
- LOC18099612 (scarecrow-like protein 1)
- LOC18107020 (scarecrow-like protein 32)
- LOC7476938 (DELLA protein RGL1)
- LOC7486056 (scarecrow-like protein 32)
- LOC7485001 (GRAS family protein RAD1)
- LOC7469140 (protein NODULATION SIGNALING PATHWAY 2)
- LOC7468092 (DELLA protein RGL1)
- LOC18109206 (protein SLENDER RICE1-LIKE 1)
- LOC7482891 (DELLA protein GAIP-B)
- LOC7468554 (scarecrow-like transcription factor PAT1)
- LOC18105187 (scarecrow-like protein 6)
- LOC7496421 (scarecrow-like protein 18)
- LOC112324718 (uncharacterized LOC112324718)
- LOC7461703 (scarecrow-like protein 6)
- LOC7475163 (scarecrow-like protein 18)
- LOC18106876 (protein SHORT-ROOT)
- LOC7467395 (scarecrow-like protein 3)
- LOC7481530 (scarecrow-like protein 30)
- LOC18099283 (SCARECROW-LIKE protein 7)
- LOC7488108 (scarecrow-like protein 33)
- LOC7460460 (DELLA protein RGL2)
- LOC18104478 (GRAS family protein RAM1)
- LOC7478350 (protein NODULATION SIGNALING PATHWAY 1)
- LOC7466426 (scarecrow-like protein 1)
- LOC112325309 (protein NODULATION SIGNALING PATHWAY 2)
- LOC7492458 (protein NODULATION SIGNALING PATHWAY 2)
- LOC7463101 (GRAS family protein RAD1)
- LOC7468093 (DELLA protein RGL1)
- LOC7493546 (DELLA protein GAI)
- LOC7496014 (scarecrow-like protein 3)
- LOC18101128 (scarecrow-like protein 32)
- LOC18105185 (scarecrow-like protein 6)
- LOC7462773 (GRAS family protein TF80)
- LOC7467554 (scarecrow-like protein 9)
- LOC7467716 (DELLA protein RGL2)
- LOC7465101 (scarecrow-like protein 14)
- LOC7465105 (scarecrow-like protein 14)
- LOC7470916 (chitin-inducible gibberellin-responsive protein 1)
- LOC7478102 (protein NODULATION SIGNALING PATHWAY 1)
- LOC7472508 (protein SCARECROW-like)
- LOC7454843 (protein NODULATION SIGNALING PATHWAY 2)
- LOC7488109 (scarecrow-like protein 14)
- LOC18106519 (scarecrow-like protein 8)
- LOC7478066 (scarecrow-like protein 28)
- LOC7495639 (scarecrow-like protein 23)
- LOC7491733 (protein SHORT-ROOT)
- LOC18100050 (protein SCARECROW)
- LOC127904444 (DELLA protein GAIP-B-like)
- LOC7454530 (GRAS family protein RAD1)
- LOC7489761 (scarecrow-like protein 32)
- LOC7481529 (scarecrow-like protein 14)
- LOC7463170 (protein NODULATION SIGNALING PATHWAY 2)
- LOC7480613 (scarecrow-like protein 6)
- LOC18093980 (scarecrow-like protein 22)
- LOC18099385 (DELLA protein GAI)
- LOC18099304 (scarecrow-like protein 15)

MapMan bin: RNA biosynthesis > transcriptional regulation > transcription factor (GRAS)
Identifier: 15.5.12
Parent bin: RNA biosynthesis > transcriptional regulation
